Protein translocation > chloroplast > thylakoid membrane SRP insertion system > SRP43-SRP54 transit complex
Phyllostachys edulis, MapMan bin assignment (PLAZA 5.0)

Identifier: 23.1.7.3
Parent bin: Protein translocation > chloroplast > thylakoid membrane SRP insertion system
Child terms with annotated genes: Protein translocation > chloroplast > thylakoid membrane SRP insertion system > SRP43-SRP54 transit complex > component cpSRP43 (2); Protein translocation > chloroplast > thylakoid membrane SRP insertion system > SRP43-SRP54 transit complex > component cpSRP54 (3)

Protein translocation > chloroplast > thylakoid membrane SRP insertion system > SRP43-SRP54 transit complex > component cpSRP43 (2):
PH02Gene00826 PH02Gene34261

Protein translocation > chloroplast > thylakoid membrane SRP insertion system > SRP43-SRP54 transit complex > component cpSRP54 (3):
- PH02Gene26008
- PH02Gene37782
- PH02Gene26007
